Organism: Flavobacterium magnum. Proteins placed by automatic annotation (unreviewed entries).

Member: ribonucleoside-diphosphate reductase (EC 1.17.4.1). Genes: HYN48_02645 (A0A2S0RED3)
  a 2'-deoxyribonucleoside 5'-diphosphate + [thioredoxin]-disulfide + H2O = a ribonucleoside 5'-diphosphate + [thioredoxin]-dithiol [RHEA:23252]
Other members. Genes: HYN48_02650 (A0A2S0RBJ1)

Pathway: DNA replication (genetic information processing) in Flavobacterium magnum.
